Siroheme biosynthesis in Halosegnis rubeus

Class: Porphyrin-containing compound metabolism. Proteins placed by automatic annotation (unreviewed entries).

Sub-pathway: sirohydrochlorin from precorrin-2
Step 1 of 1: precorrin-2 dehydrogenase (EC 1.3.1.76). Genes: DM867_00465 (A0A5N5UE41)
  precorrin-2 + NAD(+) = sirohydrochlorin + NADH + 2 H(+) [RHEA:15613]
